# Protein homeostasis > ubiquitin-proteasome system > ubiquitin-fold protein conjugation > Cullin-based ubiquitylation complexes > CUL4-DDB1 E3 ubiquitin ligase complexes > substrate adaptor activities > substrate adaptor (OZS3)

Organism: Glycine max
Source: MapMan bin assignment (MapMan store resource 533)

Genes assigned to this bin (1):
- LOC100815380 (WD repeat-containing protein 70)

Identifier: 19.2.2.8.3.4.1
Parent bin: Protein homeostasis > ubiquitin-proteasome system > ubiquitin-fold protein conjugation > Cullin-based ubiquitylation complexes > CUL4-DDB1 E3 ubiquitin ligase complexes > substrate adaptor activities
